L-valine biosynthesis in Bradyrhizobium daqingense

Class: Amino-acid biosynthesis. Proteins placed by automatic annotation (unreviewed entries).

Sub-pathway: L-valine from pyruvate
Step 1 of 4: acetolactate synthase (EC 2.2.1.6). Genes: IQ17_03849 (A0A562L8M8), IQ17_03850 (A0A562L952)
  2 pyruvate + H(+) = (2S)-2-acetolactate + CO2 [RHEA:25249]
Step 2 of 4: ketol-acid reductoisomerase (NADP(+)) (EC 1.1.1.86); ketol-acid reductoisomerase [NAD(P)(+)] (EC 1.1.1.383). Genes: ilvC (IQ17_03854, A0A562L8Q6)
  (2R)-2,3-dihydroxy-3-methylbutanoate + NADP(+) = (2S)-2-acetolactate + NADPH + H(+) [RHEA:22068]
  (2R,3R)-2,3-dihydroxy-3-methylpentanoate + NADP(+) = (S)-2-ethyl-2-hydroxy-3-oxobutanoate + NADPH + H(+) [RHEA:13493]
Step 3 of 4: dihydroxy-acid dehydratase (EC 4.2.1.9). Genes: ilvD (IQ17_05142, A0A562KWT1)
  (2R)-2,3-dihydroxy-3-methylbutanoate = 3-methyl-2-oxobutanoate + H2O [RHEA:24809]
  (2R,3R)-2,3-dihydroxy-3-methylpentanoate = (S)-3-methyl-2-oxopentanoate + H2O [RHEA:27694]
Step 3 of 4: dihydroxy-acid dehydratase (EC 4.2.1.9). Genes: ilvD (IQ17_03424, A0A562LCJ0), ilvD (IQ17_01034, A0A562LQN7)
  (2R,3R)-2,3-dihydroxy-3-methylpentanoate = (S)-3-methyl-2-oxopentanoate + H2O [RHEA:27694]
  (2R)-2,3-dihydroxy-3-methylbutanoate = 3-methyl-2-oxobutanoate + H2O [RHEA:24809]
Step 4 of 4: branched-chain-amino-acid transaminase (EC 2.6.1.42). Genes: IQ17_06058 (A0A562KS34)
  L-isoleucine + 2-oxoglutarate = (S)-3-methyl-2-oxopentanoate + L-glutamate [RHEA:24801]
  L-valine + 2-oxoglutarate = 3-methyl-2-oxobutanoate + L-glutamate [RHEA:24813]
  L-leucine + 2-oxoglutarate = 4-methyl-2-oxopentanoate + L-glutamate [RHEA:18321]
